# Protein biosynthesis > organelle machinery > plastidial ribosome > large ribosomal subunit proteome > component psRPL29

Organism: Oryza sativa Kitaake
Source: MapMan bin assignment (PLAZA 5.0)

Genes assigned to this bin (1):
- OsKitaake02g337900

Identifier: 17.7.2.1.25
Parent bin: Protein biosynthesis > organelle machinery > plastidial ribosome > large ribosomal subunit proteome
